# Pecr
Organism: Mus musculus (translated from human by orthology)
Identifier: Q99MZ7
Protein name: Peroxisomal trans-2-enoyl-CoA reductase

Regulation collected from pathway and interaction resources:
Ar (Androgen receptor) induces transcription of Pecr [ExTRI, HTRIdb; PMID 12399412, 20610535]
Esr1 (Estrogen receptor) induces transcription of Pecr [ExTRI, NTNU.Curated; PMID 12399412]
Foxp3 (Forkhead box protein P3) regulates transcription of Pecr [HTRIdb; PMID 20554955]